# Glutathione metabolism - Mucisphaera calidilacus
KEGG pathway mcad00480
Organism: Mucisphaera calidilacus (Prokaryotes > Bacteria > Planctomycetota > Mucisphaera)
Projected from a reference pathway through KEGG orthologs, so not all of it need apply to this organism.
Class: Metabolism > Metabolism of other amino acids

[Reactions]
Glutathione => Cys-Gly + L-Glutamate. Glutathione + H2O <=> Cys-Gly + L-Glutamate (R00494, EC 3.4.19.13). Catalysed by gamma-glutamyltranspeptidase / glutathione hydrolase: ggt (Pan265_01600), ywrD (Pan265_12480).
Glutathione + L-Amino acid => (5-L-Glutamyl)-L-amino acid + Cys-Gly. Glutathione + L-Amino acid <=> Cys-Gly + (5-L-Glutamyl)-L-amino acid (R01262, EC 2.3.2.2). Catalysed by gamma-glutamyltranspeptidase / glutathione hydrolase: ggt, ywrD.
R-S-Glutathione => R-S-Cysteinylglycine + L-Glutamate. R-S-Glutathione + H2O <=> R-S-Cysteinylglycine + L-Glutamate (R03916, EC 2.3.2.2). Catalysed by gamma-glutamyltranspeptidase / glutathione hydrolase: ggt, ywrD.
NADP+ => NADPH. Isocitrate + NADP+ <=> 2-Oxoglutarate + CO2 + NADPH + H+ (R00267, EC 1.1.1.42). Catalysed by isocitrate dehydrogenase: icd (Pan265_02470).
NADP+ => NADPH. 6-Phospho-D-gluconate + NADP+ <=> D-Ribulose 5-phosphate + CO2 + NADPH + H+ (R01528, EC 1.1.1.44). Catalysed by 6-phosphogluconate dehydrogenase: gndA (Pan265_22810).
NADP+ => NADPH. beta-D-Glucose 6-phosphate + NADP+ <=> D-Glucono-1,5-lactone 6-phosphate + NADPH + H+ (R02736, EC 1.1.1.363, 1.1.1.49). Catalysed by glucose-6-phosphate 1-dehydrogenase: zwf (Pan265_19480).

[Compounds on the reference map, across all species]
NADPH; NADP+; Acetyl-CoA; L-Glutamate; Glycine; Glutathione; Ascorbate; L-Ornithine; L-Cysteine; Glutathione disulfide; Putrescine; L-Amino acid; Spermidine; gamma-L-Glutamyl-L-cysteine; Spermine; RX; Cys-Gly; Cadaverine; 5-Oxoproline; Trypanothione; R-S-Glutathione; Trypanothione disulfide; Bis-gamma-glutamylcystine; (5-L-Glutamyl)-L-amino acid; Dehydroascorbate; S-Substituted L-cysteine; S-Substituted N-acetyl-L-cysteine; R-S-Cysteinylglycine; Glutathionylspermidine; Glutathionylspermine; Bis(glutathionyl)spermine; Bis(glutathionyl)spermine disulfide; Aminopropylcadaverine; Glutathionylaminopropylcadaverine; Homotrypanothione; Homotrypanothione disulfide; Tryparedoxin; Tryparedoxin disulfide

[Related pathways]
Arginine biosynthesis; Alanine, aspartate and glutamate metabolism; Cysteine and methionine metabolism; Taurine and hypotaurine metabolism; Cyanoamino acid metabolism
